EMBL GEMs Allochromatium vinosum DSM 180: Amino Acid Metabolism
Organism: Allochromatium vinosum DSM 180
6 reactions and 6 genes.
The model file names no subsystems; reactions are grouped by the subsystem or pathway that their identifiers have in BiGG, VMH, KEGG or MetaCyc, so a group may be only a fragment of its pathway.

1. Carboxyspermidine dehydrogenase (CSPMDDH), EC 1.5.1.43
   L-Aspartate 4-semialdehyde + H+ + NADPH + Putrescine -> H2O + NADP+ + Carboxyspermidine  (cytosol)
   Genes: WP_012971254.1

2. Carboxynorspermidine decarboxylase (CSPMDDC), EC 4.1.1.96
   H+ + Carboxyspermidine -> CO2 + Spermidine  (cytosol)
   Genes: WP_012971253.1

3. Ornithine transacetylase (ORNTAC), EC 2.3.1.35
   N2-Acetyl-L-ornithine + L-Glutamate <-> N-Acetyl-L-glutamate + Ornithine  (cytosol)
   Genes: WP_012969389.1

4. Phenylacetate-CoA ligase (hydroxyphenylacetate) (PACCOAL2), EC 6.2.1.-
   ATP + CoA + 4-Hydroxyphenylacetate -> AMP + Diphosphate + 4 Hydroxyphenylacetyl CoA C29H42N7O18P3S  (cytosol)
   Genes: WP_012971802.1 or WP_081442750.1

5. Phenylacetate-CoA ligase (indoleacetate) (PACCOAL3)
   ATP + CoA + Indole 3 acetate -> AMP + Diphosphate + S-2-(indol-3-yl)acetyl-CoA  (cytosol)
   Genes: WP_012971802.1 or WP_081442750.1

6. Phosphoserine:homoserine phosphotransferase (STPT1)
   L-Homoserine + O-Phospho-L-serine -> O-Phospho-L-homoserine + L-Serine  (cytosol)
   Genes: WP_012969833.1

Genes: WP_012971253.1, WP_012971254.1, WP_012969389.1, WP_012971802.1, WP_081442750.1, WP_012969833.1